Pathway: ABC transporters - Streptomyces cyaneogriseus
KEGG pathway scw02010
Organism: Streptomyces cyaneogriseus (Prokaryotes > Bacteria > Actinomycetota > Streptomyces)
Derived from the reference map by orthology, which does not show that the pathway is active here.
Class: Environmental Information Processing > Membrane transport

Interactions and regulation (reference wiring, genes placed by orthology)
  Orthophosphate is linked to the complex of pstB + TU94_17710 [pstA] + TU94_17715 [pstC] + TU94_17720 [pstS] (relation type not given).
  Teichoic acid is linked to the complex of TU94_13040 [tagH]/TU94_29065 [tagH] + TU94_13035 [tagG]/TU94_29060 [tagG] (relation type not given).
  Taurine is linked to the complex of TU94_30150 [tauB] + TU94_30160 [tauC] + TU94_30155 [tauA] (relation type not given).
  Alkanesulfonate is linked to the complex of TU94_26125 [ssuB] + TU94_26120 [ssuC] + TU94_26130 [ssuA] (relation type not given).
  Oleandomycin is linked to the complex of TU94_09805 [oleC4] + TU94_09810 [oleC5] (relation type not given).
  Spermidine/Putrescine is linked to the complex of TU94_23915 [potA] + TU94_23920 [potB] + TU94_23925 [potC] + TU94_23910 [potD] (relation type not given).
  Thiamine is linked to the complex of TU94_23805 [thiQ] + TU94_23800 [thiP] + TU94_23795 [thiB] (relation type not given).
  Molybdate is linked to the complex of TU94_05620 [modC] + TU94_05615 [modB] + TU94_05610 [modA] (relation type not given).
  L-Glutamate is linked to the complex of TU94_24470 [gluA] + TU94_24455 [gluD] + TU94_24460 [gluC] + TU94_24465 [gluB] (relation type not given).
  Maltose/Maltodextrin is linked to TU94_07235 [msmX]/TU94_18145 [msmX] (relation type not given).
  Betaine/Choline/L-Proline is linked to the complex of TU94_06765 [proV] + TU94_06760 [proW]/TU94_20090 [proW] + TU94_20095 [proX] (relation type not given).
  Betaine/Choline/L-Proline is linked to the complex of TU94_25950 [opuA]/TU94_12760 [opuA] + TU94_25955 [opuBD] group (TU94_25955 [opuBD], TU94_25960 [opuBD], TU94_12755 [opuBD], TU94_12765 [opuBD]) + TU94_25965 [opuC]/TU94_12770 [opuC] (relation type not given).
  Galactose oligosaccharide/Cyclomaltodextrin/Maltodextrin is linked to the complex of TU94_07235 [msmX]/TU94_18145 [msmX] + TU94_09635 [ganQ] + TU94_09640 [ganP] + TU94_09645 [cycB] (relation type not given).
  L-Valine/L-Leucine/L-Isoleucine is linked to the complex of TU94_31660 [livF]/TU94_08640 [livF] + TU94_08635 [livG]/TU94_31665 [livG] + TU94_31675 [livM]/TU94_08630 [livM] + TU94_08625 [livH]/TU94_31670 [livH] + TU94_05255 [livK]/TU94_14480 [livK] (relation type not given).
  Melibiose/Raffinose/Isomaltotriose is linked to the complex of TU94_07235 [msmX]/TU94_18145 [msmX] + TU94_27005 [msmG] + TU94_27010 [msmF] + TU94_27015 [msmE] (relation type not given).
  Mannitol/D-Sorbitol is linked to TU94_07235 [msmX]/TU94_18145 [msmX] (relation type not given).
  D-Methionine is linked to the complex of TU94_06500 [metN] + TU94_06495 [metI] + TU94_06490 [metQ] (relation type not given).
  Sucrose/Maltose/alpha,alpha-Trehalose is linked to the complex of TU94_12975 [aglE] + TU94_07235 [msmX]/TU94_18145 [msmX] + TU94_12985 [aglG] + TU94_12980 [aglF] (relation type not given).
  Aldotetraouronic acid is linked to the complex of TU94_23980 [lplC] + TU94_23975 [lplB] + TU94_23970 [lplA] (relation type not given).
  Oligopeptide is linked to the complex of TU94_21270 [oppF] + TU94_21265 [oppD] + TU94_21260 [oppC] + TU94_21255 [oppB] + TU94_21250 [oppA] (relation type not given).
  alpha,alpha-Trehalose/Maltose is linked to TU94_16000 [thuE] (relation type not given).
  N-Acetyl-D-glucosamine is linked to the complex of TU94_25540 [ngcG] + TU94_25535 [ngcF] + TU94_25530 [ngcE] (relation type not given).
  Cellobiose is linked to the complex of TU94_07235 [msmX]/TU94_18145 [msmX] + TU94_12265 [cebG] + TU94_12270 [cebF] + TU94_12275 [cebE] (relation type not given).
  alpha-1,5-L-Arabinobiose/alpha-1,5-L-Arabinotriose/alpha-1,5-L-Arabinotetraose is linked to TU94_07235 [msmX]/TU94_18145 [msmX] (relation type not given).
  Chitobiose is linked to the complex of TU94_21825 [dasC]/TU94_12830 [dasC] + TU94_21820 [dasB]/TU94_12835 [dasB] + TU94_21815 [dasA]/TU94_12840 [dasA]/TU94_30460 [dasA] + TU94_07235 [msmX]/TU94_18145 [msmX] (relation type not given).
  Xylobiose is linked to the complex of TU94_27235 [bxlG] + TU94_27230 [bxlF] + TU94_27225 [bxlE] (relation type not given).
  Coelichelin/Fe-enterobactin is linked to the complex of TU94_12160 [desE]/TU94_18435 [fagD] + TU94_07535 [fepD]/TU94_18450 [fepD] + TU94_07525 [fepC]/TU94_18440 [fepC] + TU94_07530 [fepG]/TU94_18445 [fepG] (relation type not given).
  D-Glucose/D-Mannose is linked to TU94_07235 [msmX]/TU94_18145 [msmX] (relation type not given).
  Adenosine/Inosine/Uridine is linked to the complex of TU94_20430 [bmpA]/TU94_20435 [bmpA] + TU94_20450 [nupC] + TU94_20440 [nupA] + TU94_20445 [nupB] (relation type not given).
  Zinc cation is linked to the complex of TU94_10855 [znuC] + TU94_10860 [znuB] + TU94_10850 [znuA] (relation type not given).
  D-Xylose is linked to the complex of TU94_25555 [xylG] + TU94_25560 [xylH] + TU94_15680 [xylF]/TU94_25550 [xylF] (relation type not given).
  AI-2/D-Ribose/D-Xylose is linked to the complex of TU94_27975 [rbsA]/TU94_11960 [rbsA] + TU94_27980 [rbsC] + TU94_27985 [rbsB]/TU94_11965 [rbsB] (relation type not given).
  Cobalt ion is linked to the complex of TU94_13845 [cbiQ]/TU94_25220 [cbiQ] + TU94_13840 [cbiM]/TU94_25230 [cbiM] + TU94_13850 [cbiO] + TU94_25225 [cbiN] (relation type not given).
  Nickel is linked to the complex of TU94_13845 [cbiQ]/TU94_25220 [cbiQ] + TU94_13840 [cbiM]/TU94_25230 [cbiM] + TU94_13850 [cbiO] (relation type not given).
  Biotin is linked to TU94_11390 [bioY] (relation type not given).
  D-Rhamnose is linked to the complex of TU94_31100 [rhaT] + TU94_31110 [rhaQ] + TU94_31105 [rhaP] + TU94_31115 [rhaS] (relation type not given).
  Biotin is linked to the complex of TU94_10030 [ecfT] + TU94_11390 [bioY] (relation type not given).

Genes
  TU94_30155: ABC transporter substrate-binding protein [K15551]
  TU94_30160: ABC transporter permease [K15552]
  TU94_30150: ABC transporter [K10831; EC 7.6.2.7]
  TU94_26130: sulfate ABC transporter substrate-binding protein [K15553]
  TU94_26120: sulfate ABC transporter permease [K15554]
  TU94_26125: sulfate ABC transporter ATP-binding protein [K15555; EC 7.6.2.14]
  TU94_05610: molybdate-binding protein [K02020]
  TU94_05615: molybdate ABC transporter permease [K02018]
  TU94_05620: ABC transporter ATP-binding protein [K02017; EC 7.3.2.5]
  TU94_23795: ABC transporter substrate-binding protein [K02064]
  TU94_23800: iron ABC transporter permease [K02063]
  TU94_23805: iron ABC transporter ATP-binding protein [K02062; EC 7.6.2.15]
  TU94_23910: ABC transporter substrate-binding protein [K11069]
  TU94_23925: ABC transporter permease [K11070]
  TU94_23920: ABC transporter permease [K11071]
  TU94_23915: spermidine/putrescine ABC transporter ATP-binding protein [K11072; EC 7.6.2.11]
  TU94_20095: glycine/betaine ABC transporter substrate-binding protein [K02002]
  TU94_06760: glycine/betaine ABC transporter permease [K02001]
  TU94_20090: glycine/betaine ABC transporter permease [K02001]
  TU94_06765: glycine/betaine ABC transporter ATP-binding protein [K02000; EC 7.6.2.9]
  TU94_25965: glycine/betaine ABC transporter substrate-binding protein [K05845]
  TU94_12770: glycine/betaine ABC transporter substrate-binding protein [K05845]
  TU94_25955: ABC transporter permease [K05846]
  TU94_25960: ABC transporter permease [K05846]
  TU94_12755: ABC transporter permease [K05846]
  TU94_12765: permease [K05846]
  TU94_25950: glycine/betaine ABC transporter ATPase [K05847; EC 7.6.2.9]
  TU94_12760: polyamine ABC transporter ATP-binding protein [K05847; EC 7.6.2.9]
  TU94_07235: sugar ABC transporter ATP-binding protein [K10112; EC 7.5.2.-]
  TU94_18145: sugar ABC transporter ATP-binding protein [K10112; EC 7.5.2.-]
  TU94_09645: sugar ABC transporter substrate-binding protein [K15770]
  TU94_09640: ABC transporter permease [K15771]
  TU94_09635: ABC transporter permease [K15772]
  TU94_27015: sugar ABC transporter substrate-binding protein [K10117]
  TU94_27010: ABC transporter permease [K10118]
  TU94_27005: sugar ABC transporter permease [K10119]
  TU94_12975: sugar ABC transporter substrate-binding protein [K10232]
  TU94_12980: ABC transporter permease [K10233]
  TU94_12985: sugar ABC transporter permease [K10234]
  TU94_23970: Tat pathway signal sequence domain protein [K17318]
  TU94_23975: sugar ABC transporter ATPase [K17319]
  TU94_23980: ABC transporter permease [K17320]
  TU94_16000: ABC transporter substrate-binding protein [K10236]
  TU94_25530: ABC transporter substrate-binding protein [K10200]
  TU94_25535: ABC transporter permease [K10201]
  TU94_25540: sugar ABC transporter permease [K10202]
  TU94_12275: sugar-binding protein [K10240]
  TU94_12270: ABC transporter permease [K10241]
  TU94_12265: sugar ABC transporter permease [K10242]
  TU94_21815: sugar transporter [K17329]
  TU94_12840: ABC transporter substrate-binding protein [K17329]
  TU94_30460: sugar transporter [K17329]
  TU94_21820: sugar ABC transporter permease [K17330]
  TU94_12835: sugar transporter [K17330]
  TU94_21825: sugar ABC transporter permease [K17331]
  TU94_12830: sugar ABC transporter permease [K17331]
  TU94_27225: sugar-binding protein [K17326]
  TU94_27230: ABC transporter [K17327]
  TU94_27235: ABC transporter permease [K17328]
  TU94_10390: sugar ABC transporter substrate-binding protein [K10546]
  TU94_10400: sugar ABC transporter permease [K10547]
  TU94_10395: ABC transporter ATP-binding protein [K10548; EC 7.5.2.-]
  TU94_20430: ABC transporter substrate-binding protein [K07335]
  TU94_20435: ABC transporter substrate-binding protein [K07335]
  TU94_20445: sugar ABC transporter permease [K23535]
  TU94_20450: ABC transporter permease [K23536]
  TU94_20440: heme ABC transporter ATP-binding protein [K23537]
  TU94_27985: sugar ABC transporter substrate-binding protein [K10439]
  TU94_11965: transporter [K10439]
  TU94_27980: ABC transporter [K10440]
  TU94_27975: sugar ABC transporter ATPase [K10441; EC 7.5.2.7]
  TU94_11960: sugar ABC transporter ATPase [K10441; EC 7.5.2.7]
  TU94_11975: ribose ABC transporter [K06726; EC 5.4.99.62]
  TU94_15680: ABC transporter substrate-binding protein [K10543]
  TU94_25550: ABC transporter substrate-binding protein [K10543]
  TU94_25560: ABC transporter permease [K10544]
  TU94_25555: sugar ABC transporter ATP-binding protein [K10545; EC 7.5.2.10]
  TU94_31115: sugar ABC transporter substrate-binding protein [K10559]
  TU94_31105: ATPase [K10560]
  TU94_31110: ATPase [K10561]
  TU94_31100: D-ribose transporter ATP-binding protein [K10562; EC 7.5.2.-]
  TU94_17720: phosphate-binding protein [K02040]
  TU94_17715: phosphate ABC transporter permease [K02037]
  TU94_17710: phosphate ABC transporter permease [K02038]
  pstB (TU94_17705): phosphate ABC transporter ATP-binding protein [K02036; EC 7.3.2.1]
  TU94_24465: glutamate-binding protein [K10005]
  TU94_24460: glutamate ABC transporter permease [K10006]
  TU94_24455: amino acid ABC transporter permease [K10007]
  TU94_24470: glutamate ABC transporter ATP-binding protein [K10008; EC 7.4.2.1]
  TU94_05255: ABC transporter substrate-binding protein [K01999]
  TU94_14480: lipoprotein [K01999]
  TU94_08625: ABC transporter permease [K01997]
  TU94_31670: branched-chain amino acid ABC transporter permease [K01997]
  TU94_31675: branched-chain amino acid ABC transporter permease [K01998]
  TU94_08630: branched-chain amino acid ABC transporter permease [K01998]
  TU94_08635: branched-chain amino acid ABC transporter ATP-binding protein [K01995]
  TU94_31665: branched-chain amino acid ABC transporter ATP-binding protein [K01995]
  TU94_31660: branched-chain amino acid ABC transporter ATP-binding protein [K01996]
  TU94_08640: amino acid ABC transporter ATPase [K01996]
  TU94_06490: metal ABC transporter substrate-binding protein [K02073]
  TU94_06495: ABC transporter permease [K02072]
  TU94_06500: methionine ABC transporter ATP-binding protein [K02071]
  TU94_21250: peptide ABC transporter substrate-binding protein [K15580]
  TU94_21255: ABC transporter permease [K15581]
  TU94_21260: peptide ABC transporter permease [K15582]
  TU94_21265: methionine ABC transporter ATP-binding protein [K15583]
  TU94_21270: peptide ABC transporter ATP-binding protein [K10823]
  TU94_12160: ABC transporter substrate-binding protein [K25287]
  TU94_18435: iron-siderophore ABC transporter substrate-binding protein [K25286]
  TU94_07535: iron ABC transporter permease [K23186]
  TU94_18450: iron ABC transporter permease [K23186]
  TU94_07530: membrane protein [K23187]
  TU94_18445: iron ABC transporter [K23187]
  TU94_07525: ABC transporter [K23188; EC 7.2.2.17, 7.2.2.-]
  TU94_18440: ABC transporter [K23188; EC 7.2.2.17, 7.2.2.-]
  TU94_10850: ABC transporter substrate-binding protein [K09815]
  TU94_10860: ABC transporter [K09816]
  TU94_10855: ABC transporter [K09817; EC 7.2.2.20]
  TU94_25225: hypothetical protein [K02009]
  TU94_13840: cobalt ABC transporter permease [K02007]
  TU94_25230: cobalt transporter [K02007]
  TU94_13845: cobalt ABC transporter permease [K02008]
  TU94_25220: cobalt transporter [K02008]
  TU94_13850: cobalt ABC transporter ATP-binding protein [K02006]
  TU94_11390: biotin biosynthesis protein BioY [K03523]
  TU94_10030: cobalt ABC transporter permease [K16785]
  TU94_13035: ABC transporter [K09692]
  TU94_29060: ABC transporter [K09692]
  TU94_13040: teichoic acid ABC transporter ATP-binding protein [K09693; EC 7.5.2.4]
  TU94_29065: teichoic acid ABC transporter ATP-binding protein [K09693; EC 7.5.2.4]
  TU94_09810: ABC transporter [K18233]
  TU94_09805: ABC transporter [K18232]
  TU94_12935: cell division protein FtsX [K09811]
  TU94_12940: ABC transporter [K09812]
  TU94_10630: multidrug ABC transporter ATPase [K18887]
  TU94_10635: multidrug ABC transporter ATP-binding protein [K18888]
  TU94_30090: ABC transporter ATPase [K16013]
  TU94_16780: ABC transporter [K16014]
  TU94_32075: ABC transporter [K18230]
